# Cell wall organisation > hemicellulose > xylan > biosynthesis > xylosyltransferase activities > xylosyltransferase (IRX9)

Organism: Capsicum annuum
Source: MapMan bin assignment (PLAZA 5.0)

Genes assigned to this bin (4):
CAN.G1676.7, CAN.G21.54, CAN.G309.88, CAN.G723.33

Identifier: 21.2.2.1.3.1
Parent bin: Cell wall organisation > hemicellulose > xylan > biosynthesis > xylosyltransferase activities
